Pathway: beta-Lactam resistance - Candidatus Midichloria mitochondrii
KEGG pathway mmn01501
Organism: Candidatus Midichloria mitochondrii (Prokaryotes > Bacteria > Alphaproteobacteria > Midichloria)
The steps and any description are KEGG's general ones. This genome's genes are matched to them by orthology.
Class: Human Diseases > Drug resistance: antimicrobial

Interactions and regulation (reference wiring, genes placed by orthology):
Key: -> activation, -| inhibition, => induced expression, =| repressed expression, --- binding, -+- dissociation, ..> indirect effect, -/- lost interaction, ... state change.
beta-Lactam antibiotics -| mrcA/mrcB; midi_00438 [mrdA]; ftsI; tolC
beta-Lactam antibiotics -> midi_00197 [ampG] (indirect effect)

Genes:
midi_00197: MFS transporter protein [K08218]
tolC (midi_00050): type I secretion outer membrane protein [K12340]
mrcA (midi_00540): penicillin-binding protein 1a [K05366; EC 2.4.99.28, 3.4.16.4]
mrcB (midi_01027): membrane carboxypeptidase [K05366; EC 2.4.99.28, 3.4.16.4]
midi_00438: peptidoglycan glycosyltransferase [K05515; EC 3.4.16.4]
ftsI (midi_00641): peptidoglycan synthetase FtsI [K03587; EC 3.4.16.4]
